One subsystem of AGORA2 Dorea formicigenerans ERR1022384, a genome-scale metabolic model of Dorea formicigenerans ERR1022384, version 2.01: 11 reactions and 11 genes.

- ATP + 5-Phospho-alpha-D-ribose 1-diphosphate -> Diphosphate + 1-(5-Phosphoribosyl)-ATP in the cytosol. ATP phosphoribosyltransferase (EC 2.4.2.17), encoded by ERR1022384.contigs.RAST.CDS.2648 or (unknown gene and ERR1022384.contigs.RAST.CDS.2649).
- H2O + 1-(5-Phosphoribosyl)-ATP -> H+ + Diphosphate + 1-(5-Phosphoribosyl)-AMP in the cytosol. phosphoribosyl-ATP pyrophosphatase (EC 3.6.1.31), encoded by ERR1022384.contigs.RAST.CDS.2645 and ERR1022384.contigs.RAST.CDS.2645.
- H2O + 1-(5-Phosphoribosyl)-AMP -> 1-(5-Phosphoribosyl)-5-[(5-phosphoribosylamino)methylideneamino]imidazole-4-carboxamide in the cytosol. phosphoribosyl-AMP cyclohydrolase (EC 3.5.4.19), encoded by ERR1022384.contigs.RAST.CDS.2645 and ERR1022384.contigs.RAST.CDS.2645.
- 1-(5-Phosphoribosyl)-5-[(5-phosphoribosylamino)methylideneamino]imidazole-4-carboxamide <-> 5-[(5-phospho-1-deoxyribulos-1-ylamino)methylideneamino]-1-(5-phosphoribosyl)imidazole-4-carboxamide in the cytosol. 1-(5-phosphoribosyl)-5-[(5-phosphoribosylamino)methylideneamino)imidazole-4-carboxamide isomerase (EC 5.3.1.16), encoded by ERR1022384.contigs.RAST.CDS.2645 or ERR1022384.contigs.RAST.CDS.1582.
- L-glutamine + 5-[(5-phospho-1-deoxyribulos-1-ylamino)methylideneamino]-1-(5-phosphoribosyl)imidazole-4-carboxamide -> 5-Amino-1-(5-Phospho-D-ribosyl)imidazole-4-carboxamide + D-erythro-1-(Imidazol-4-yl)glycerol 3-phosphate + L-glutamate + H+ in the cytosol. Imidazole-glycerol-3-phosphate synthase (EC 2.4.2.-), encoded by ERR1022384.contigs.RAST.CDS.2546 and ERR1022384.contigs.RAST.CDS.2545.
- D-erythro-1-(Imidazol-4-yl)glycerol 3-phosphate -> H2O + 3-(Imidazol-4-yl)-2-oxopropyl phosphate in the cytosol. imidazoleglycerol-phosphate dehydratase (EC 4.2.1.19), encoded by ERR1022384.contigs.RAST.CDS.2646.
- 2-Oxoglutarate + L-Histidinol phosphate <-> L-glutamate + 3-(Imidazol-4-yl)-2-oxopropyl phosphate in the cytosol. Histidinol-phosphate aminotransferase (EC 2.6.1.9), encoded by unknown gene and ERR1022384.contigs.RAST.CDS.2317.
- H2O + L-Histidinol phosphate -> L-Histidinol + phosphate in the cytosol. histidinol-phosphatase (EC 3.1.3.15), encoded by ERR1022384.contigs.RAST.CDS.2945.
- L-Histidinol + NAD+ <-> H+ + L-Histidinal + NADH in the cytosol. L-histidinol:NAD+ oxidoreductase, encoded by ERR1022384.contigs.RAST.CDS.2647.
- H2O + L-Histidinal + NAD+ -> 2 H+ + L-histidine + NADH in the cytosol. L-histidinal:NAD+ oxidoreductase, encoded by ERR1022384.contigs.RAST.CDS.2647.
- H2O + imidazole-4-acetaldehyde + NAD+ -> 2 H+ + imidazol-4-ylacetate + NADH in the cytosol. Imidazole Acetaldeyde Dehydrogenase (EC 1.2.1.3), encoded by ERR1022384.contigs.RAST.CDS.499.

Genes: ERR1022384.contigs.RAST.CDS.2648, ERR1022384.contigs.RAST.CDS.2649, ERR1022384.contigs.RAST.CDS.2647, ERR1022384.contigs.RAST.CDS.2945, ERR1022384.contigs.RAST.CDS.2317, ERR1022384.contigs.RAST.CDS.2546, ERR1022384.contigs.RAST.CDS.2545, ERR1022384.contigs.RAST.CDS.2646, ERR1022384.contigs.RAST.CDS.499, ERR1022384.contigs.RAST.CDS.2645, ERR1022384.contigs.RAST.CDS.1582

Subsystem: Histidine metabolism